A KEGG organism pathway
Organism: Lacrimispora sinapis (Prokaryotes > Bacteria > Clostridia > Lacrimispora)
The steps and any description are KEGG's general ones. This genome's genes are matched to them by orthology.
Only part of this genome's gene assignments is listed here.

Reaction sequence 1 (genes listed for only part of it):
1) Pyruvate => (S)-2-Acetolactate. (S)-2-Acetolactate + CO2 <=> 2 Pyruvate (R00226, EC 2.2.1.6). Catalysed by acetolactate synthase I/II/III large subunit: ilvB (VIG27_02820); acetolactate synthase I/III small subunit: ilvN (VIG27_09520).
2) (S)-2-Acetolactate <=> 3-Hydroxy-3-methyl-2-oxobutanoic acid (R05071, EC 1.1.1.86). Catalysed by ketol-acid reductoisomerase: ilvC (VIG27_09515).
3) 3-Hydroxy-3-methyl-2-oxobutanoic acid <=> (R)-2,3-Dihydroxy-3-methylbutanoate. (R)-2,3-Dihydroxy-3-methylbutanoate + NADP+ <=> 3-Hydroxy-3-methyl-2-oxobutanoic acid + NADPH + H+ (R04440, EC 1.1.1.86). Catalysed by ketol-acid reductoisomerase: ilvC.
Alternative to steps 2-3: (S)-2-Acetolactate => (R)-2,3-Dihydroxy-3-methylbutanoate. (R)-2,3-Dihydroxy-3-methylbutanoate + NADP+ <=> (S)-2-Acetolactate + NADPH + H+ (R04439, EC 1.1.1.86). Catalysed by ketol-acid reductoisomerase: ilvC.
4) (R)-2,3-Dihydroxy-3-methylbutanoate => 3-Methyl-2-oxobutanoic acid. (R)-2,3-Dihydroxy-3-methylbutanoate <=> 3-Methyl-2-oxobutanoic acid + H2O (R04441, EC 4.2.1.9). Catalysed by dihydroxy-acid dehydratase: ilvD (VIG27_02815).
5) 3-Methyl-2-oxobutanoic acid => L-Valine. Reaction R01214.
6) New starting compound: 2-Oxobutanoate => (S)-2-Aceto-2-hydroxybutanoate. Pyruvate + 2-Oxobutanoate <=> (S)-2-Aceto-2-hydroxybutanoate + CO2 (R08648, EC 2.2.1.6). Catalysed by acetolactate synthase I/II/III large subunit: ilvB; acetolactate synthase I/III small subunit: ilvN.
7) (S)-2-Aceto-2-hydroxybutanoate <=> (R)-3-Hydroxy-3-methyl-2-oxopentanoate (R05069, EC 1.1.1.86). Catalysed by ketol-acid reductoisomerase: ilvC.
8) (R)-3-Hydroxy-3-methyl-2-oxopentanoate <=> (R)-2,3-Dihydroxy-3-methylpentanoate. (R)-2,3-Dihydroxy-3-methylpentanoate + NADP+ <=> (R)-3-Hydroxy-3-methyl-2-oxopentanoate + NADPH + H+ (R05068, EC 1.1.1.86). Catalysed by ketol-acid reductoisomerase: ilvC.
9) (R)-2,3-Dihydroxy-3-methylpentanoate => (S)-3-Methyl-2-oxopentanoic acid. (R)-2,3-Dihydroxy-3-methylpentanoate <=> (S)-3-Methyl-2-oxopentanoic acid + H2O (R05070, EC 4.2.1.9). Catalysed by dihydroxy-acid dehydratase: ilvD.
10) (S)-3-Methyl-2-oxopentanoic acid => L-Isoleucine. Reaction R02199.

Reaction sequence 2:
1) 3-Methyl-2-oxobutanoic acid + Acetyl-CoA => alpha-Isopropylmalate. alpha-Isopropylmalate + CoA <=> Acetyl-CoA + 3-Methyl-2-oxobutanoic acid + H2O (R01213, EC 2.3.3.13). Catalysed by 2-isopropylmalate synthase: leuA (VIG27_14950).
2) alpha-Isopropylmalate <=> (2R,3S)-3-Isopropylmalate. alpha-Isopropylmalate <=> 2-Isopropylmaleate + H2O (R03968, EC 4.2.1.33). Catalysed by 3-isopropylmalate/(R)-2-methylmalate dehydratase large subunit: leuC (VIG27_09505); 3-isopropylmalate/(R)-2-methylmalate dehydratase small subunit: leuD (VIG27_09500). Then: (2R,3S)-3-Isopropylmalate <=> 2-Isopropylmaleate + H2O (R04001, EC 4.2.1.33). Catalysed by 3-isopropylmalate/(R)-2-methylmalate dehydratase large subunit: leuC; 3-isopropylmalate/(R)-2-methylmalate dehydratase small subunit: leuD.
3) (2R,3S)-3-Isopropylmalate => 4-Methyl-2-oxopentanoate. (2R,3S)-3-Isopropylmalate + NAD+ <=> (2S)-2-Isopropyl-3-oxosuccinate + NADH + H+ (R04426, EC 1.1.1.85). Catalysed by 3-isopropylmalate dehydrogenase: leuB (VIG27_02810). Then: 4-Methyl-2-oxopentanoate + CO2 <=> (2S)-2-Isopropyl-3-oxosuccinate (R01652). Non-enzymatic.

Reaction sequence 3 (genes listed for only part of it):
1) Pyruvate => (R)-2-Methylmalate. Reaction R07399.
2) (R)-2-Methylmalate => 2-Methylmaleate. (R)-2-Methylmalate <=> 2-Methylmaleate + H2O (R03896, EC 4.2.1.35). Catalysed by 3-isopropylmalate/(R)-2-methylmalate dehydratase large subunit: leuC; 3-isopropylmalate/(R)-2-methylmalate dehydratase small subunit: leuD.
3) 2-Methylmaleate => D-erythro-3-Methylmalate. 2-Methylmaleate + H2O <=> D-erythro-3-Methylmalate (R03898, EC 4.2.1.35). Catalysed by 3-isopropylmalate/(R)-2-methylmalate dehydratase large subunit: leuC; 3-isopropylmalate/(R)-2-methylmalate dehydratase small subunit: leuD.
4) D-erythro-3-Methylmalate => 2-Oxobutanoate. 2-Oxobutanoate + CO2 + NADH + H+ <=> D-erythro-3-Methylmalate + NAD+ (R00994, EC 1.1.1.85). Catalysed by 3-isopropylmalate dehydrogenase: leuB.

Further reactions:
L-Threonine => 2-Oxobutanoate. L-Threonine <=> 2-Oxobutanoate + Ammonia (R00996, EC 4.3.1.19). Catalysed by threonine dehydratase: ilvA (VIG27_08325).
3-Methyl-2-oxobutanoic acid <=> L-Valine. L-Valine + Pyruvate <=> 3-Methyl-2-oxobutanoic acid + L-Alanine (R01215, EC 2.6.1.66). Catalysed by alanine-synthesizing transaminase: VIG27_11420.

The pathway described above: Valine, leucine and isoleucine biosynthesis - Lacrimispora sinapis
KEGG pathway lsia00290
Class: Metabolism > Amino acid metabolism

Modules complete in this genome:
Valine/isoleucine biosynthesis, pyruvate => valine / 2-oxobutanoate => isoleucine (M00019)
Isoleucine biosynthesis, threonine => 2-oxobutanoate => isoleucine (M00570)
Leucine biosynthesis, 2-oxoisovalerate => 2-oxoisocaproate (M00432)
